A KEGG organism pathway
Organism: Desulfobulbus oligotrophicus (Prokaryotes > Bacteria > Thermodesulfobacteriota > Desulfobulbus)
The steps and any description are KEGG's general ones. This genome's genes are matched to them by orthology.

[Genes]
  HP555_04065: 5-formyltetrahydrofolate cyclo-ligase [K01934; EC 6.3.3.2]
  HP555_03820: dihydrofolate reductase [K00287; EC 1.5.1.3]
  HP555_07960: serine hydroxymethyltransferase [K00600; EC 2.1.2.1]
  HP555_00730: dihydropteroate synthase [K00548; EC 2.1.1.13]
  HP555_00735: homocysteine S-methyltransferase family protein [K00548; EC 2.1.1.13]

Name of this pathway: Folate transport and metabolism - Desulfobulbus oligotrophicus
KEGG pathway dog04981
Class: Organismal Systems > Digestive system
